MapMan bin: RNA processing > pre-mRNA splicing > U2-type-intron-specific major spliceosome > U2 small nuclear ribonucleoprotein particle (snRNP) > protein factor (U2B)
Species: Cucumis sativus L.
Database: MapMan bin assignment (PLAZA 5.0)
Identifier: 16.2.1.2.2
Parent bin: RNA processing > pre-mRNA splicing > U2-type-intron-specific major spliceosome > U2 small nuclear ribonucleoprotein particle (snRNP)

Genes assigned to this bin (1):
- CsaV3_1G004710
